EMBL GEMs Acidimicrobium ferrooxidans DSM 10331: Amino Acid Metabolism
Organism: Acidimicrobium ferrooxidans DSM 10331
4 reactions and 6 genes.
The model file names no subsystems; reactions are grouped by the subsystem or pathway that their identifiers have in BiGG, VMH, KEGG or MetaCyc, so a group may be only a fragment of its pathway.

reaction | equation | compartment | EC | gene rule | PMID
L-alanine dehydrogenase | L-Alanine + H2O + Nicotinamide adenine dinucleotide → H+ + Nicotinamide adenine dinucleotide - reduced + Ammonium + Pyruvate | cytosol | 1.4.1.1 | WP_015798137.1 | -
Pyridoxal-5-phosphate synthase | Glyceraldehyde 3-phosphate + L-Glutamine + Alpha-D-Ribose 5-phosphate → L-Glutamate + H+ + 3 H2O + Phosphate + Pyridoxal 5'-phosphate | cytosol | - | WP_015798637.1 and WP_015798638.1 | -
Ornithine transacetylase | N2-Acetyl-L-ornithine + L-Glutamate ⇌ N-Acetyl-L-glutamate + Ornithine | cytosol | 2.3.1.35 | WP_015799371.1 or WP_083769377.1 | -
PUTA3 | L-Glutamate 5-semialdehyde + H2O + Nicotinamide adenine dinucleotide → L-Glutamate + 2 H+ + Nicotinamide adenine dinucleotide - reduced | cytosol | 1.2.1.88 | WP_015798788.1 | -